MapMan bin: Cell wall organisation > cellulose > cellulose modification
Species: Lupinus albus
Database: MapMan bin assignment (PLAZA 5.0)
Identifier: 21.1.3
Parent bin: Cell wall organisation > cellulose
Child terms with annotated genes: Cell wall organisation > cellulose > cellulose modification > class-B endo-1,4-beta-glucanase (5); Cell wall organisation > cellulose > cellulose modification > class-C endo-1,4-beta-glucanase (4)

Cell wall organisation > cellulose > cellulose modification > class-B endo-1,4-beta-glucanase (5):
Lalb_Chr02g0146491, Lalb_Chr05g0222331, Lalb_Chr06g0166541, Lalb_Chr04g0259461, Lalb_Chr18g0046901

Cell wall organisation > cellulose > cellulose modification > class-C endo-1,4-beta-glucanase (4):
- Lalb_Chr03g0024771
- Lalb_Chr05g0224171
- Lalb_Chr09g0332471
- Lalb_Chr25g0282911
